# Viral life cycle - HIV-1 - Rhodocyclaceae bacterium Thauera-like
KEGG pathway rbh03250
Organism: Rhodocyclaceae bacterium Thauera-like (Prokaryotes > Bacteria > Betaproteobacteria > unclassified Rhodocyclaceae)
Genes are placed on KEGG's reference pathway by orthology. The organism may not use every step.
Class: Genetic Information Processing > Information processing in viruses

Genes:
* B4966_04385: peptidyl-prolyl cis-trans isomerase A [K03767; EC 5.2.1.8]
